L-cysteine biosynthesis in Dromas ardeola

Class: Amino-acid biosynthesis. Proteins placed by automatic annotation (unreviewed entries).

Sub-pathway: L-cysteine from L-homocysteine and L-serine
Step 2 of 2: cystathionine gamma-lyase (EC 4.4.1.1); homocysteine desulfhydrase (EC 4.4.1.2). Genes: Cth (DROARD_R10785, A0A7K5XB42)
  L,L-cystathionine + H2O = 2-oxobutanoate + L-cysteine + NH4(+) [RHEA:14005]
  L-cysteine + H2O = hydrogen sulfide + pyruvate + NH4(+) + H(+) [RHEA:24931]
  L-homocysteine + H2O = 2-oxobutanoate + hydrogen sulfide + NH4(+) + H(+) [RHEA:14501]
  L-homoserine = 2-oxobutanoate + NH4(+) [RHEA:24923]
  L-selenocystathionine + H2O = L-selenocysteine + 2-oxobutanoate + NH4(+) [RHEA:31151]
